A KEGG organism pathway
Organism: Alkalibacterium sp. f15 (Prokaryotes > Bacteria > Bacilli > Alkalibacterium)
Genes are placed on KEGG's reference pathway by orthology. The organism may not use every step.
Only part of this genome's gene assignments is listed here.

## Reactions
- D-Ribose 5-phosphate + D-Glyceraldehyde 3-phosphate + L-Glutamine => Pyridoxal phosphate. D-Ribose 5-phosphate + D-Glyceraldehyde 3-phosphate + L-Glutamine <=> Pyridoxal phosphate + L-Glutamate + 3 H2O + Orthophosphate (R10089, EC 4.3.3.6). Catalysed by pyridoxal 5'-phosphate synthase pdxS subunit: pdxS (ACO1PF_08735); pyridoxal 5'-phosphate synthase pdxT subunit: pdxT (ACO1PF_08740).
- Pyridoxal => Pyridoxal phosphate. ATP + Pyridoxal <=> ADP + Pyridoxal phosphate (R00174, EC 2.7.1.35). Catalysed by pyridoxine kinase: thiD (ACO1PF_07670).
- Pyridoxine => Pyridoxine phosphate. ATP + Pyridoxine <=> ADP + Pyridoxine phosphate (R01909, EC 2.7.1.35). Catalysed by pyridoxine kinase: thiD.
- Pyridoxamine => Pyridoxamine phosphate. ATP + Pyridoxamine <=> ADP + Pyridoxamine phosphate (R02493, EC 2.7.1.35). Catalysed by pyridoxine kinase: thiD.

Name of this pathway: Vitamin B6 metabolism - Alkalibacterium sp. f15
KEGG pathway alkf00750
Class: Metabolism > Metabolism of cofactors and vitamins

## Modules complete in this genome
- Pyridoxal phosphate biosynthesis, R5P + glyceraldehyde-3P + glutamine => pyridoxal-P (M00916)
